MapMan bin: Protein translocation > mitochondrion > inner mitochondrion membrane TIM22 insertion system > component Tim10
Species: Musa acuminata
Database: MapMan bin assignment (PLAZA 5.0)
Identifier: 23.2.4.4
Parent bin: Protein translocation > mitochondrion > inner mitochondrion membrane TIM22 insertion system

Genes assigned to this bin (2):
- Ma10_g14050
- Ma06_g16480
